D-Amino acid metabolism - Aspergillus puulaauensis
KEGG pathway apuu00470
Organism: Aspergillus puulaauensis (Eukaryotes > Fungi > Ascomycetes > Eurotiomycetes)
Projected from a reference pathway through KEGG orthologs, so not all of it need apply to this organism.
Class: Metabolism > Metabolism of other amino acids

[Reactions]
  cis-4-Hydroxy-D-proline => 1-Pyrroline-4-hydroxy-2-carboxylate. cis-4-Hydroxy-D-proline + Oxygen <=> 1-Pyrroline-4-hydroxy-2-carboxylate + Hydrogen peroxide (R04221, EC 1.4.3.3). Catalysed by D-amino-acid oxidase: APUU_11970A, APUU_12300A, APUU_20065S, APUU_20154A, APUU_40254A, APUU_50261A.
  D-Arginine => D-Ornithine. D-Arginine + H2O <=> D-Ornithine + Urea (R02458, EC 3.5.3.10). Catalysed by guanidinobutyrase / D-arginase: APUU_12183S, APUU_12284A, APUU_80227A, APUU_80557S.
  D-Ornithine => 5-Amino-2-oxopentanoic acid. D-Ornithine + H2O + Oxygen <=> 5-Amino-2-oxopentanoic acid + Ammonia + Hydrogen peroxide (R02457, EC 1.4.3.3). Catalysed by D-amino-acid oxidase: APUU_11970A, APUU_12300A, APUU_20065S, APUU_20154A, APUU_40254A, APUU_50261A.
  D-Arginine => 5-Guanidino-2-oxopentanoate. D-Arginine + H2O + Oxygen <=> 5-Guanidino-2-oxopentanoate + Ammonia + Hydrogen peroxide (R02923, EC 1.4.3.3). Catalysed by D-amino-acid oxidase: APUU_11970A, APUU_12300A, APUU_20065S, APUU_20154A, APUU_40254A, APUU_50261A.
  D-Proline => 1-Pyrroline-2-carboxylate. D-Proline + Oxygen <=> 1-Pyrroline-2-carboxylate + Hydrogen peroxide (R02894, EC 1.4.3.3). Catalysed by D-amino-acid oxidase: APUU_11970A, APUU_12300A, APUU_20065S, APUU_20154A, APUU_40254A, APUU_50261A.
